TRNA-queuosine biosynthesis in Geomonas silvestris

Class: tRNA modification. Proteins placed by automatic annotation (unreviewed entries).

Member: tRNA-guanosine(34) preQ1 transglycosylase (EC 2.4.2.29). Genes: tgt-2 (GMST_26880, A0A6V8MKV5), tgt-1 (GMST_35810, A0A6V8MMK9)
  7-aminomethyl-7-carbaguanine + guanosine(34) in tRNA = 7-aminomethyl-7-carbaguanosine(34) in tRNA + guanine [RHEA:24104]
Member: S-adenosylmethionine:tRNA ribosyltransferase-isomerase (EC 2.4.99.17). Genes: queA (GMST_26890, A0A6V8MKB2)
  7-aminomethyl-7-carbaguanosine(34) in tRNA + S-adenosyl-L-methionine = epoxyqueuosine(34) in tRNA + adenine + L-methionine + 2 H(+) [RHEA:32155]
Member: epoxyqueuosine reductase (EC 1.17.99.6). Genes: queH (GMST_36040, A0A6V8MNS0)
  epoxyqueuosine(34) in tRNA + AH2 = queuosine(34) in tRNA + A + H2O [RHEA:32159]
